Pentose phosphate pathway in Hyphomicrobium MC1

Genome GCF_000253295.1 (Alphaproteobacteria); 4 of 8 orthologous groups present.

- Rpe, Ribulose-5-phosphate 3-epimerase (COG0036; EC 5.1.3.1): HYPMC_RS20210 (WP_013949970.1, 227 aa)
  D-ribulose 5-phosphate = D-xylulose 5-phosphate
- RpiA, Ribose 5-phosphate isomerase A (COG0120; EC 5.3.1.6): HYPMC_RS10235 (WP_013947842.1, 240 aa)
  aldehydo-D-ribose 5-phosphate = D-ribulose 5-phosphate
- TktA, Transketolase (COG0021; EC 2.2.1.1): HYPMC_RS08705 (WP_013947527.1, 669 aa)
  D-sedoheptulose 7-phosphate + D-glyceraldehyde 3-phosphate = aldehydo-D-ribose 5-phosphate + D-xylulose 5-phosphate
- TalB, Transaldolase (COG0176; EC 2.2.1.2): HYPMC_RS20870 (WP_013950112.1, 218 aa)
  D-sedoheptulose 7-phosphate + D-glyceraldehyde 3-phosphate = D-erythrose 4-phosphate + beta-D-fructose 6-phosphate
Not found in this genome: Zwf (COG0364), Pgl (COG0363), Gnd (COG0362), RpiB (COG0698)
